Polyketide sugar unit biosynthesis - Pseudomonas sediminis
KEGG pathway psej00523
Organism: Pseudomonas sediminis (Prokaryotes > Bacteria > other Gammaproteobacteria > Pseudomonas)
Genes are placed on KEGG's reference pathway by orthology. The organism may not use every step.
Class: Metabolism > Metabolism of terpenoids and polyketides

## dTDP-L-Rha biosynthesis, Glc-1P => dTDP-L-Rha (module M00793, complete in this genome)
1) D-Glucose 1-phosphate => dTDP-glucose. dTTP + D-Glucose 1-phosphate <=> Diphosphate + dTDP-glucose (R02328, EC 2.7.7.24). Catalysed by glucose-1-phosphate thymidylyltransferase: rfbA (HNQ25_03300).
2) dTDP-glucose => dTDP-4-oxo-6-deoxy-D-glucose. dTDP-glucose <=> dTDP-4-oxo-6-deoxy-D-glucose + H2O (R06513, EC 4.2.1.46). Catalysed by dTDP-glucose 4,6-dehydratase: rfbB (HNQ25_03305).
3) dTDP-4-oxo-6-deoxy-D-glucose <=> dTDP-4-dehydro-beta-L-rhamnose (R06514, EC 5.1.3.13). Catalysed by dTDP-4-dehydrorhamnose 3,5-epimerase: rfbC (HNQ25_03295), HNQ25_10425.
4) dTDP-4-dehydro-beta-L-rhamnose => dTDP-L-rhamnose. dTDP-L-rhamnose + NADP+ <=> dTDP-4-dehydro-beta-L-rhamnose + NADPH + H+ (R02777, EC 1.1.1.133). Catalysed by dTDP-4-dehydrorhamnose reductase: rfbD (HNQ25_03290), HNQ25_05070, HNQ25_14935.

## Compounds on the reference map, across all species
D-Glucose 1-phosphate; dTDP-4-dehydro-beta-L-rhamnose; dTDP-glucose; dTDP-6-deoxy-beta-L-talose; dTDP-L-rhamnose; dTDP-4-amino-4,6-dideoxy-D-glucose; dTDP-D-glucuronate; dTDP-3,4-dioxo-2,6-dideoxy-D-glucose; dTDP-D-fucose; dTDP-4-dimethylamino-4,6-dideoxy-5-C-methyl-D-allose; dTDP-4-oxo-5-C-methyl-L-rhamnose; dTDP-4-amino-4,6-dideoxy-5-C-methyl-D-allose; dTDP-4-oxo-6-deoxy-D-glucose; dTDP-3-oxo-6-deoxy-D-glucose; dTDP-3-oxo-4,6-dideoxy-D-glucose; dTDP-3-amino-3,4,6-trideoxy-D-glucose; dTDP-D-desosamine; dTDP-6-deoxy-D-allose; dTDP-3-methyl-4-oxo-2,6-dideoxy-L-allose; dTDP-L-mycarose; Maltol; dTDP-L-megosamine; dTDP-L-olivose; dTDP-L-oleandrose; dTDP-4-oxo-2,6-dideoxy-D-glucose; dTDP-3-amino-3,6-dideoxy-D-glucose; dTDP-4-oxo-6-deoxy-D-allose; dTDP-4-oxo-2,6-dideoxy-L-mannose; dTDP-4-oxo-2,6-dideoxy-D-allose; dTDP-D-mycaminose; dTDP-3-amino-2,3,6-trideoxy-4-keto-D-glucose; dTDP-5-dimethyl-L-lyxose; dTDP-3-oxo-2,6-dideoxy-D-glucose; dTDP-2,6-dideoxy-D-kanosamine; dTDP-D-angolosamine; dTDP-4-oxo-2,3,6-trideoxy-D-glucose; dTDP-4-amino-2,3,4,6-tetradeoxy-D-glucose; dTDP-D-forosamine; dTDP-3-methyl-4-oxo-2,6-dideoxy-D-glucose; dTDP-3-amino-3,6-dideoxy-alpha-D-galactopyranose; dTDP-3-dimethylamino-3,6-dideoxy-alpha-D-galactopyranose; dTDP-3-dehydro-6-deoxy-alpha-D-galactopyranose; dTDP-3-acetamido-3,6-dideoxy-alpha-D-galactopyranose; dTDP-alpha-D-fucofuranose; dTDP-3-O-methyl-4-oxo-2,6-dideoxy-L-mannose; dTDP-3-N,N-dimethylamino-2,3,6-trideoxy-4-keto-D-glucose; dTDP-3-N,N-dimethylamino-4-oxo-2,3,6-trideoxy-L-allose; dTDP-4-hydroxyamino-4,6-dideoxy-alpha-D-glucose; dTDP-4-deoxy-4-thio-alpha-D-digitoxose; dTDP-3-O-methyl-beta-L-rhamnose; dTDP-4-oxo-alpha-D-xylose; dTDP-4-oxo-2-deoxy-alpha-D-pentos-2-ene; dTDP-4-oxo-2-deoxy-beta-L-xylose; dTDP-4-amino-2,4-dideoxy-beta-L-xylose; dTDP-4-methylamino-2,4-dideoxy-beta-L-xylose; dTDP-4-ethylamino-3-O-methyl-2,4-dideoxy-L-threo-pentopyranose; dTDP-3-methyl-4-oxo-alpha-D-ribopyranose; dTDP-madurosamine

## Modules complete in this genome
  dTDP-L-Rha biosynthesis, Glc-1P => dTDP-L-Rha (M00793)

## Related pathways
  Novobiocin biosynthesis; Amino sugar and nucleotide sugar metabolism; Streptomycin biosynthesis
